Lipid IV(A) biosynthesis in Macellibacteroides fermentans

Class: Glycolipid biosynthesis. Proteins placed by automatic annotation (unreviewed entries).

Sub-pathway: lipid IV(A) from (3R)-3-hydroxytetradecanoyl-[acyl-carrier-protein] and UDP-N-acetyl-alpha-D-glucosamine
Step 2 of 6: UDP-3-O-acyl-N-acetylglucosamine deacetylase (EC 3.5.1.108); 3-hydroxyacyl-[acyl-carrier-protein] dehydratase (EC 4.2.1.59). Genes: fabZ (SAMN05660349_01978, A0A1T5CML7), fabZ (F5613_000662, A0A8E1ZUB9)
  a UDP-3-O-[(3R)-3-hydroxyacyl]-N-acetyl-alpha-D-glucosamine + H2O = a UDP-3-O-[(3R)-3-hydroxyacyl]-alpha-D-glucosamine + acetate [RHEA:67816]
  a (3R)-hydroxyacyl-[ACP] = a (2E)-enoyl-[ACP] + H2O [RHEA:13097]
Step 6 of 6: tetraacyldisaccharide 4'-kinase (EC 2.7.1.130). Genes: lpxK (SAMN05660349_02332, A0A1T5D9L8), lpxK (F5613_001159, A0A8E1ZYQ4)
  a lipid A disaccharide + ATP = a lipid IVA + ADP + H(+) [RHEA:67840]
